Fatty acid beta-oxidation in Streptomyces nanshensis

Class: Lipid metabolism. Proteins placed by automatic annotation (unreviewed entries).

Member: 3-hydroxyacyl-CoA dehydrogenase (EC 1.1.1.35). Genes: AN218_28710 (A0A1E7KUS7), AN218_11000 (A0A1E7L6S4), AN221_22690 (A0A1E7LQK9), AN221_18265 (A0A1E7LRS7)
  a (3S)-3-hydroxyacyl-CoA + NAD(+) = a 3-oxoacyl-CoA + NADH + H(+) [RHEA:22432]
